A KEGG organism pathway
Organism: Nematolebias whitei (Rio pearlfish) (Eukaryotes > Animals > Fishes > other Teleostei)
Derived from the reference map by orthology, which does not show that the pathway is active here.

Interactions and regulation (reference wiring, genes placed by orthology):
- dchs1b/dchs2/119410719 [DCHS1_2] indirectly activates the complex of wwc1/119420781 [WWC1] + nf2a/nf2b + frmd6/zgc:172136/119423505 [FRMD1].
- rassf1/119412380 [RASSF1] activates stk3.
- stk3 activates lats1/lats2 and mob1a/119424699 [MOB1] by phosphorylation.
- lats1/lats2 inhibits yap1/119420585 [YAP1] by phosphorylation.
- rassf6 inhibits stk3.
- 119408633 [FAT4] indirectly activates the complex of wwc1/119420781 [WWC1] + nf2a/nf2b + frmd6/zgc:172136/119423505 [FRMD1].
- csnk1e/119421534 [CSNK1E] indirectly activates the complex of wwc1/119420781 [WWC1] + nf2a/nf2b + frmd6/zgc:172136/119423505 [FRMD1].
- wwc1/119420781 [WWC1] indirectly activates the complex of sav1 + stk3.
- rassf2b/119412182 [RASSF2_4] inhibits stk3.
- ajuba/119409501 [AJUBA]/119430147 [AJUBA] inhibits sav1 and lats1/lats2.
- yap1/119420585 [YAP1] binds tead3b group (tead3b, tead1a, tead3a, tead1b, 119416411 [TEAD]).
- dchs1b/dchs2/119410719 [DCHS1_2] indirectly activates the complex of wwc1/119420781 [WWC1] + nf2a/nf2b.
- 119408633 [FAT4] indirectly activates the complex of wwc1/119420781 [WWC1] + nf2a/nf2b.
- csnk1e/119421534 [CSNK1E] indirectly activates the complex of wwc1/119420781 [WWC1] + nf2a/nf2b.
- wwc1/119420781 [WWC1] indirectly activates the complex of sav1 + stk3.
- lats1/lats2 inhibits yap1/119420585 [YAP1].
- pak1 indirectly activates tead3b group.

Genes:
- pak1 (119410750): serine/threonine-protein kinase PAK 1 [K04409; EC 2.7.11.1]
- stk3 (119425776): serine/threonine kinase 3 [K04412]
- mob1a (119413348): MOB kinase activator 1 [K06685]
- 119424699: MOB kinase activator 1 [K06685]
- lats1 (119418613): serine\/threonine-protein kinase LATS1 [K08791; EC 2.7.11.1]
- lats2 (119419358): serine\/threonine-protein kinase LATS2 [K08791; EC 2.7.11.1]
- 119421534: casein kinase I [K08960; EC 2.7.11.1]
- csnk1e (119423905): casein kinase I [K08960; EC 2.7.11.1]
- tead3b (119411878): TEA domain family member 3 b [K09448]
- tead1a (119416171): transcriptional enhancer factor TEF-1a [K09448]
- 119416411: transcriptional enhancer factor TEF-3-like [K09448]
- tead3a (119417266): transcriptional enhancer factor TEF-5 [K09448]
- tead1b (119425263): LOW QUALITY PROTEIN: transcriptional enhancer factor TEF-1 [K09448]
- 119412380: Ras association domain-containing protein 1 [K09850]
- rassf1 (119412473): Ras association domain-containing protein 1 [K09850]
- 119412182: Ras association domain-containing protein 2/4 [K09851]
- rassf2b (119413249): Ras association domain-containing protein 2/4 [K09851]
- rassf6 (119425111): Ras association domain-containing protein 6 [K09854]
- 119410719: protocadherin-16/23 [K16507]
- dchs1b (119420542): protocadherin-16/23 [K16507]
- dchs2 (119423122): protocadherin-16/23 [K16507]
- 119408633: protocadherin Fat 4 [K16669]
- ajuba (119408961): LIM domain-containing protein ajuba isoform X1 [K16682]
- 119409501: LIM domain-containing protein 1 [K16682]
- 119430147: Wilms tumor protein 1-interacting protein homolog [K16682]
- nf2a (119413192): merlin [K16684]
- nf2b (119419986): merlin [K16684]
- wwc1 (119420778): protein KIBRA [K16685]
- 119420781: protein KIBRA [K16685]
- sav1 (119427057): scaffold protein salvador [K16686]
- yap1 (119410733): transcriptional coactivator YAP1 [K16687]
- 119420585: transcriptional coactivator YAP1 [K16687]
- zgc:172136 (119417989): FERM domain-containing protein 1 [K16821]
- 119423505: FERM domain-containing protein 1 [K16821]
- frmd6 (119427879): FERM domain-containing protein 6 [K16822]

This pathway is Hippo signaling pathway - multiple species - Nematolebias whitei (Rio pearlfish).
KEGG pathway nwh04392
Class: Environmental Information Processing > Signal transduction

Hippo signaling pathways control diverse aspects of cell proliferation, survival, and morphogenesis in eukaryotes. The core organization of these networks is conserved over a billion years of evolution, with related forms described in animals and fungi. In Drosophila and mammals, Hippo/MST co-operate with Mats/Mob1 and Salvador/WW45 to activate Warts/LATS, which negatively regulates Yorkie/YAP. Yorkie/YAP interact with Scalloped/TEAD to promote gene transcriptions and control organ size through the balance between cell proliferation and apoptosis. In C. elegans, WTS-1 YAP-1 EGL-44 axis is conserved and regulates thermotolerance and healthy lifespan. In S. cerevisiae, the LATS-related Dbf2 or Dbf20 kinase in complex with Mob1 controls mitotic exit and cytokinesis, and the Hippo/MST family of kinases, STE-20, modulates Tec1, the putative yeast TEAD ortholog.
